Alpha-ribazole biosynthesis in Mycobacterium conspicuum

Class: Nucleoside biosynthesis. Proteins placed by automatic annotation (unreviewed entries).

Sub-pathway: alpha-ribazole from 5,6-dimethylbenzimidazole
Step 1 of 2: nicotinate-nucleotide--dimethylbenzimidazole phosphoribosyltransferase (EC 2.4.2.21). Genes: cobT (MCNS_31800, A0A1X1TCN3)
  5,6-dimethylbenzimidazole + nicotinate beta-D-ribonucleotide = alpha-ribazole 5'-phosphate + nicotinate + H(+) [RHEA:11196]
